L-serine biosynthesis in Nonomuraea pusilla

Class: Amino-acid biosynthesis. Proteins placed by automatic annotation (unreviewed entries).

Sub-pathway: L-serine from 3-phospho-D-glycerate
Step 1 of 3: phosphoglycerate dehydrogenase (EC 1.1.1.95); 2-oxoglutarate reductase (EC 1.1.1.399). Genes: SAMN05660976_05940 (A0A1H8ATI0)
  (2R)-3-phosphoglycerate + NAD(+) = 3-phosphooxypyruvate + NADH + H(+) [RHEA:12641]
  (R)-2-hydroxyglutarate + NAD(+) = 2-oxoglutarate + NADH + H(+) [RHEA:49612]
Step 2 of 3: phosphoserine transaminase (EC 2.6.1.52). Genes: serC (SAMN05660976_07549, A0A1H8GFX6)
  O-phospho-L-serine + 2-oxoglutarate = 3-phosphooxypyruvate + L-glutamate [RHEA:14329]
  4-(phosphooxy)-L-threonine + 2-oxoglutarate = (R)-3-hydroxy-2-oxo-4-phosphooxybutanoate + L-glutamate [RHEA:16573]
Step 3 of 3: phosphoserine phosphatase (EC 3.1.3.3). Genes: SAMN05660976_02686 (A0A1H7QU94)
  O-phospho-L-serine + H2O = L-serine + phosphate [RHEA:21208]
  O-phospho-D-serine + H2O = D-serine + phosphate [RHEA:24873]
